L-histidine biosynthesis in Kriegella aquimaris

Class: Amino-acid biosynthesis. Proteins placed by automatic annotation (unreviewed entries).

Sub-pathway: L-histidine from 5-phospho-alpha-D-ribose 1-diphosphate
Step 1 of 9: ATP phosphoribosyltransferase (EC 2.4.2.17). Genes: hisG (SAMN04488514_101320, A0A1G9IYL1)
  1-(5-phospho-beta-D-ribosyl)-ATP + diphosphate = 5-phospho-alpha-D-ribose 1-diphosphate + ATP [RHEA:18473]
Step 3 of 9: phosphoribosyl-AMP cyclohydrolase (EC 3.5.4.19); phosphoribosyl-ATP diphosphatase (EC 3.6.1.31). Genes: hisI (SAMN04488514_101312, A0A1G9IXI0)
  1-(5-phospho-beta-D-ribosyl)-5'-AMP + H2O = 1-(5-phospho-beta-D-ribosyl)-5-[(5-phospho-beta-D-ribosylamino)methylideneamino]imidazole-4-carboxamide [RHEA:20049]
  1-(5-phospho-beta-D-ribosyl)-ATP + H2O = 1-(5-phospho-beta-D-ribosyl)-5'-AMP + diphosphate + H(+) [RHEA:22828]
Step 4 of 9: 1-(5-phosphoribosyl)-5-[(5-phosphoribosylamino)methylideneamino]imidazole-4-carboxamide isomerase (EC 5.3.1.16). Genes: hisA (SAMN04488514_101314, A0A1G9IXB7)
  1-(5-phospho-beta-D-ribosyl)-5-[(5-phospho-beta-D-ribosylamino)methylideneamino]imidazole-4-carboxamide = 5-[(5-phospho-1-deoxy-D-ribulos-1-ylimino)methylamino]-1-(5-phospho-beta-D-ribosyl)imidazole-4-carboxamide [RHEA:15469]
Step 5 of 9: imidazole glycerol-phosphate synthase (EC 4.3.2.10). Genes: hisF (SAMN04488514_101313, A0A1G9IX75)
  5-[(5-phospho-1-deoxy-D-ribulos-1-ylimino)methylamino]-1-(5-phospho-beta-D-ribosyl)imidazole-4-carboxamide + L-glutamine = D-erythro-1-(imidazol-4-yl)glycerol 3-phosphate + 5-amino-1-(5-phospho-beta-D-ribosyl)imidazole-4-carboxamide + L-glutamate + H(+) [RHEA:24793]
Step 5 of 9: imidazole glycerol-phosphate synthase (EC 4.3.2.10); glutaminase (EC 3.5.1.2). Genes: hisH (SAMN04488514_101315, A0A1G9IXF6)
  5-[(5-phospho-1-deoxy-D-ribulos-1-ylimino)methylamino]-1-(5-phospho-beta-D-ribosyl)imidazole-4-carboxamide + L-glutamine = D-erythro-1-(imidazol-4-yl)glycerol 3-phosphate + 5-amino-1-(5-phospho-beta-D-ribosyl)imidazole-4-carboxamide + L-glutamate + H(+) [RHEA:24793]
  L-glutamine + H2O = L-glutamate + NH4(+) [RHEA:15889]
Step 6 of 9: imidazoleglycerol-phosphate dehydratase (EC 4.2.1.19); histidinol-phosphatase (EC 3.1.3.15). Genes: hisB (SAMN04488514_101316, A0A1G9IXN2)
  D-erythro-1-(imidazol-4-yl)glycerol 3-phosphate = 3-(imidazol-4-yl)-2-oxopropyl phosphate + H2O [RHEA:11040]
  L-histidinol phosphate + H2O = L-histidinol + phosphate [RHEA:14465]
Step 7 of 9: histidinol-phosphate transaminase (EC 2.6.1.9). Genes: hisC (SAMN04488514_101317, A0A1G9IX87)
  L-histidinol phosphate + 2-oxoglutarate = 3-(imidazol-4-yl)-2-oxopropyl phosphate + L-glutamate [RHEA:23744]
Step 9 of 9: histidinol dehydrogenase (EC 1.1.1.23). Genes: hisD (SAMN04488514_101318, A0A1G9IX97)
  L-histidinol + 2 NAD(+) + H2O = L-histidine + 2 NADH + 3 H(+) [RHEA:20641]
